Glycogen biosynthesis in Tenacibaculum skagerrakense

Class: Glycan biosynthesis. Proteins placed by automatic annotation (unreviewed entries).

Member: starch synthase (EC 2.4.1.21). Genes: glgA (EV195_1103, A0A4V2SLC7)
  [(1->4)-alpha-D-glucosyl](n) + ADP-alpha-D-glucose = [(1->4)-alpha-D-glucosyl](n+1) + ADP + H(+) [RHEA:18189]
Other members. Genes: glgB (EV195_1105, A0A4R2NNJ6)
